# Ribosome - Metallosphaera hakonensis JCM 8857 = DSM 7519
KEGG pathway mhk03010
Organism: Metallosphaera hakonensis JCM 8857 = DSM 7519 (Prokaryotes > Archaea > Thermoproteota > Metallosphaera)
Projected from a reference pathway through KEGG orthologs, so not all of it need apply to this organism.
Class: Genetic Information Processing > Translation

[Genes]
* DFR87_09820: 16S ribosomal RNA [K01977]
* DFR87_09815: 23S ribosomal RNA [K01980]
* rrf (DFR87_07840): 5S ribosomal RNA [K01985]
* DFR87_06635: 30S ribosomal protein S3ae [K02984]
* DFR87_06455: 30S ribosomal protein S4e [K02987]
* DFR87_07315: 30S ribosomal protein S6e [K02991]
* DFR87_05950: 30S ribosomal protein S8e [K02995]
* DFR87_06785: 30S ribosomal protein S17e [K02962]
* DFR87_10540: 30S ribosomal protein S19e [K02966]
* DFR87_07425: 30S ribosomal protein S24e [K02974]
* DFR87_07365: 30S ribosomal protein S25e [K02975]
* DFR87_08900: 30S ribosomal protein S26e [K02976]
* DFR87_09610: 30S ribosomal protein S27e [K02978]
* DFR87_07420: 30S ribosomal protein S27ae [K02977]
* DFR87_07110: 30S ribosomal protein S28e [K02979]
* DFR87_10055: 30S ribosomal protein S30e [K02983]
* DFR87_07770: 30S ribosomal protein S2 [K02967]
* DFR87_06485: 30S ribosomal protein S3 [K02982]
* DFR87_07735: 30S ribosomal protein S4 [K02986]
* DFR87_06415: 30S ribosomal protein S5 [K02988]
* DFR87_07175: 30S ribosomal protein S7 [K02992]
* DFR87_06440: 30S ribosomal protein S8 [K02994]
* DFR87_07760: 30S ribosomal protein S9 [K02996]
* DFR87_07185: 30S ribosomal protein S10 [K02946]
* DFR87_07740: 30S ribosomal protein S11 [K02948]
* DFR87_07165: 30S ribosomal protein S12 [K02950]
* DFR87_07730: 30S ribosomal protein S13 [K02952]
* DFR87_06445: 30S ribosomal protein S14 [K02954]
* DFR87_07300: 30S ribosomal protein S15 [K02956]
* DFR87_06470: 30S ribosomal protein S17 [K02961]
* DFR87_06495: 30S ribosomal protein S19 [K02965]
* DFR87_06510: 50S ribosomal protein L4 [K02930]
* DFR87_07820: 50S ribosomal protein L7ae [K02936]
* DFR87_09255: 50S ribosomal protein L16 [K02866]
* DFR87_07255: 50S ribosomal protein L14e [K02875]
* DFR87_06620: 50S ribosomal protein L15e [K02877]
* DFR87_07750: 50S ribosomal protein L18e [K02883]
* DFR87_10565: 50S ribosomal protein L18a [K02944]
* DFR87_06425: 50S ribosomal protein L19e [K02885]
* DFR87_06665: 50S ribosomal protein L21e [K02889]
* DFR87_07115: 50S ribosomal protein L24e [K02896]
* DFR87_07155: 50S ribosomal protein L30e [K02908]
* DFR87_10555: 50S ribosomal protein L31e [K02910]
* DFR87_06430: 50S ribosomal protein L32e [K02912]
* DFR87_06385: 50S ribosomal protein L34e [K02915]
* DFR87_06685: 50S ribosomal protein L37e [K02922]
* DFR87_06575: 50S ribosomal protein L37ae [K02921]
* DFR87_10550: 50S ribosomal protein L39e [K02924]
* DFR87_05805: 50S ribosomal protein L40e [K02927]
* DFR87_09605: 50S ribosomal protein L44e [K02929]
* DFR87_10595: 50S ribosomal protein L1 [K02863]
* DFR87_06500: 50S ribosomal protein L2 [K02886]
* DFR87_06515: 50S ribosomal protein L3 [K02906]
* DFR87_06450: 50S ribosomal protein L5 [K02931]
* DFR87_06435: 50S ribosomal protein L6 [K02933]
* DFR87_10600: 50S ribosomal protein L10 [K02864]
* DFR87_10590: 50S ribosomal protein L11 [K02867]
* DFR87_10605: 50S ribosomal protein P1 [K02869]
* DFR87_07755: 50S ribosomal protein L13 [K02871]
* DFR87_06465: 50S ribosomal protein L14 [K02874]
* DFR87_06405: 50S ribosomal protein L15 [K02876]
* DFR87_06420: 50S ribosomal protein L18 [K02881]
* DFR87_06490: 50S ribosomal protein L22 [K02890]
* DFR87_06505: 50S ribosomal protein L23 [K02892]
* DFR87_06460: 50S ribosomal protein L24 [K02895]
* rpmC (DFR87_06480): 50S ribosomal protein L29 [K02904]
* DFR87_06410: 50S ribosomal protein L30 [K02907]
